Glycolysis in Oricola thermophila MEBiC13590

Genome GCF_013358405.1 (Alphaproteobacteria); 12 of 18 orthologous groups present.

- Glk, Glucokinase (COG0837; EC 2.7.1.2): HTY61_RS06575 (WP_175276037.1, 326 aa), HTY61_RS15600 (WP_246272827.1, 339 aa)
  D-glucose + ATP = D-glucose 6-phosphate + ADP + H(+)
- Pgi, Glucose-6-phosphate isomerase (COG0166; EC 5.3.1.9): HTY61_RS13745 (WP_175277336.1, 545 aa)
  alpha-D-glucose 6-phosphate = beta-D-fructose 6-phosphate
- PfkA, 6-phosphofructokinase, ATP- or PPi-dependent (COG0205; EC 2.7.1.11;EC 2.7.1.90): HTY61_RS01145 (WP_175275065.1, 384 aa)
  beta-D-fructose 6-phosphate + ATP = beta-D-fructose 1,6-bisphosphate + ADP + H(+); beta-D-fructose 6-phosphate + diphosphate = beta-D-fructose 1,6-bisphosphate + phosphate + H(+)
- RbsK, 6-phosphofructokinase, ribokinase family (COG0524; EC 2.7.1.11): HTY61_RS02560 (WP_175275322.1, 319 aa), HTY61_RS05295 (WP_175275814.1, 323 aa), HTY61_RS05880 (WP_175275920.1, 323 aa), HTY61_RS08645 (WP_175276408.1, 637 aa), HTY61_RS14515 (WP_175277471.1, 295 aa), HTY61_RS15330 (WP_175277620.1, 310 aa), HTY61_RS15560 (WP_175277659.1, 332 aa), HTY61_RS17085 (WP_197945329.1, 309 aa), HTY61_RS17270 (WP_175277962.1, 301 aa)
  beta-D-fructose 6-phosphate + ATP = beta-D-fructose 1,6-bisphosphate + ADP + H(+)
- Fba, Fructose bisphosphate aldolase, class II (COG0191; EC 4.1.2.13): HTY61_RS17090 (WP_175277934.1, 280 aa)
  beta-D-fructose 1,6-bisphosphate = D-glyceraldehyde 3-phosphate + dihydroxyacetone phosphate
- Fba1, Fructose bisphosphate aldolase, class I (COG3588; EC 4.1.2.13): HTY61_RS19240 (WP_175278323.1, 297 aa)
  beta-D-fructose 1,6-bisphosphate = D-glyceraldehyde 3-phosphate + dihydroxyacetone phosphate
- TpiA, Triosephosphate isomerase (COG0149; EC 5.3.1.1): HTY61_RS06440 (WP_175278448.1, 253 aa)
  D-glyceraldehyde 3-phosphate = dihydroxyacetone phosphate
- GapA, Glyceraldehyde-3-phosphate dehydrogenase (COG0057; EC 1.2.1.12): HTY61_RS19260 (WP_175278326.1, 336 aa)
  D-glyceraldehyde 3-phosphate + phosphate + NAD(+) = (2R)-3-phospho-glyceroyl phosphate + NADH + H(+)
- Pgk, 3-phosphoglycerate kinase (COG0126; EC 2.7.2.3): HTY61_RS19245 (WP_175278324.1, 399 aa)
  (2R)-3-phosphoglycerate + ATP = (2R)-3-phospho-glyceroyl phosphate + ADP
- GpmA, Phosphoglycerate mutase, BPG-dependent (COG0588; EC 5.4.2.11): HTY61_RS15585 (WP_175277663.1, 213 aa)
  (2R)-2-phosphoglycerate = (2R)-3-phosphoglycerate
- Eno, Enolase (COG0148; EC 4.2.1.11): HTY61_RS05275 (WP_175275810.1, 436 aa), HTY61_RS06835 (WP_175276085.1, 424 aa)
  (2R)-2-phosphoglycerate = phosphoenolpyruvate + H2O
- PykF, Pyruvate kinase (COG0469; EC 2.7.1.40): HTY61_RS19045 (WP_175278289.1, 478 aa)
  pyruvate + ATP = phosphoenolpyruvate + ADP + H(+)
Not found in this genome: Hxk (COG5026), OxdD (COG2140), Pfk2 (COG4809), FbaB (COG1830), GpmI (COG0696), ApgM (COG3635)
